Organism: Magnolia biondii
Source: MapMan bin assignment (PLAZA 5.0)

Genes assigned to this bin (5):
MBI08_g10505_MAGBIO, MBI13_g08747_MAGBIO, MBI14_g08074_MAGBIO, MBI14_g20078_MAGBIO, MBI15_g36474_MAGBIO

MapMan bin: RNA processing > RNA modification > adenosine deamination > TAD2-TAD3 tRNA adenosine deaminase complex > component TAD3
Identifier: 16.5.1.2.2
Parent bin: RNA processing > RNA modification > adenosine deamination > TAD2-TAD3 tRNA adenosine deaminase complex
